Protein biosynthesis > translation elongation > eEF2 mRNA-translocation factor activity > regulatory eEF2 diphthamide-modification > diphthamide biosynthesis co-chaperone (DPH4)
Spirodela polyrhiza, MapMan bin assignment (PLAZA 5.0)

Identifier: 17.5.2.2.4
Parent bin: Protein biosynthesis > translation elongation > eEF2 mRNA-translocation factor activity > regulatory eEF2 diphthamide-modification

Genes assigned to this bin (1):
- Spipo11G0016300
